Pathway: Fatty acid degradation - Tribolium castaneum (red flour beetle)
KEGG pathway tca00071
Organism: Tribolium castaneum (red flour beetle) (Eukaryotes > Animals > Insects > Coleoptera)
Derived from the reference map by orthology, which does not show that the pathway is active here.
Class: Metabolism > Lipid metabolism

beta-Oxidation (module M00087, complete in this genome):
(1) Palmitoyl-CoA => trans-Hexadec-2-enoyl-CoA. Palmitoyl-CoA + FAD <=> trans-Hexadec-2-enoyl-CoA + FADH2 (R01279, EC 1.3.3.6, 1.3.8.7, 1.3.8.9). Catalysed by acyl-CoA oxidase: ACOX1 (662475), 658001, 660385; acyl-CoA dehydrogenase: Mcad (659081), 662897, 662930; very long chain acyl-CoA dehydrogenase: Acadvl (659957).
(2) trans-Hexadec-2-enoyl-CoA <=> (S)-3-Hydroxyhexadecanoyl-CoA. (S)-3-Hydroxyhexadecanoyl-CoA <=> trans-Hexadec-2-enoyl-CoA + H2O (R04738, EC 4.2.1.17). Catalysed by enoyl-CoA hydratase: 660433; enoyl-CoA hydratase / long-chain 3-hydroxyacyl-CoA dehydrogenase: Mtpalpha (662336).
(3) (S)-3-Hydroxyhexadecanoyl-CoA <=> 3-Oxopalmitoyl-CoA. (S)-3-Hydroxyhexadecanoyl-CoA + NAD+ <=> 3-Oxopalmitoyl-CoA + NADH + H+ (R04737, EC 1.1.1.211, 1.1.1.35). Catalysed by 3-hydroxyacyl-CoA dehydrogenase: 661810; enoyl-CoA hydratase / long-chain 3-hydroxyacyl-CoA dehydrogenase: Mtpalpha.
(4) 3-Oxopalmitoyl-CoA <=> Tetradecanoyl-CoA + Acetyl-CoA. Tetradecanoyl-CoA + Acetyl-CoA <=> CoA + 3-Oxopalmitoyl-CoA (R03991, EC 2.3.1.16). Catalysed by acetyl-CoA acyltransferase 2: yip2 (656773); acetyl-CoA acyltransferase: Mtpbeta (664130).
(5) Tetradecanoyl-CoA => trans-Tetradec-2-enoyl-CoA. Tetradecanoyl-CoA + FAD <=> trans-Tetradec-2-enoyl-CoA + FADH2 (R03990, EC 1.3.3.6, 1.3.8.7, 1.3.8.9). Catalysed by acyl-CoA oxidase: ACOX1, 658001, 660385; acyl-CoA dehydrogenase: Mcad, 662897, 662930; very long chain acyl-CoA dehydrogenase: Acadvl.
(6) trans-Tetradec-2-enoyl-CoA <=> (S)-3-Hydroxytetradecanoyl-CoA. (S)-3-Hydroxytetradecanoyl-CoA <=> trans-Tetradec-2-enoyl-CoA + H2O (R04740, EC 4.2.1.17). Catalysed by enoyl-CoA hydratase: 660433; enoyl-CoA hydratase / long-chain 3-hydroxyacyl-CoA dehydrogenase: Mtpalpha.
(7) (S)-3-Hydroxytetradecanoyl-CoA <=> 3-Oxotetradecanoyl-CoA. (S)-3-Hydroxytetradecanoyl-CoA + NAD+ <=> 3-Oxotetradecanoyl-CoA + NADH (R04739, EC 1.1.1.211, 1.1.1.35). Catalysed by 3-hydroxyacyl-CoA dehydrogenase: 661810; enoyl-CoA hydratase / long-chain 3-hydroxyacyl-CoA dehydrogenase: Mtpalpha.
(8) 3-Oxotetradecanoyl-CoA <=> Lauroyl-CoA + Acetyl-CoA. Lauroyl-CoA + Acetyl-CoA <=> CoA + 3-Oxotetradecanoyl-CoA (R03858, EC 2.3.1.16). Catalysed by acetyl-CoA acyltransferase 2: yip2; acetyl-CoA acyltransferase: Mtpbeta.
(9) Lauroyl-CoA => 2-trans-Dodecenoyl-CoA. Lauroyl-CoA + FAD <=> 2-trans-Dodecenoyl-CoA + FADH2 (R03857, EC 1.3.3.6, 1.3.8.7). Catalysed by acyl-CoA oxidase: ACOX1, 658001, 660385; acyl-CoA dehydrogenase: Mcad, 662897, 662930.
(10) 2-trans-Dodecenoyl-CoA <=> (S)-3-Hydroxydodecanoyl-CoA. (S)-3-Hydroxydodecanoyl-CoA <=> 2-trans-Dodecenoyl-CoA + H2O (R04170, EC 4.2.1.17). Catalysed by enoyl-CoA hydratase: 660433; enoyl-CoA hydratase / long-chain 3-hydroxyacyl-CoA dehydrogenase: Mtpalpha.
(11) (S)-3-Hydroxydodecanoyl-CoA <=> 3-Oxododecanoyl-CoA. (S)-3-Hydroxydodecanoyl-CoA + NAD+ <=> 3-Oxododecanoyl-CoA + NADH + H+ (R04741, EC 1.1.1.211, 1.1.1.35). Catalysed by 3-hydroxyacyl-CoA dehydrogenase: 661810; enoyl-CoA hydratase / long-chain 3-hydroxyacyl-CoA dehydrogenase: Mtpalpha.
(12) 3-Oxododecanoyl-CoA <=> Decanoyl-CoA + Acetyl-CoA. Decanoyl-CoA + Acetyl-CoA <=> CoA + 3-Oxododecanoyl-CoA (R04742, EC 2.3.1.16). Catalysed by acetyl-CoA acyltransferase 2: yip2; acetyl-CoA acyltransferase: Mtpbeta.
(13) Decanoyl-CoA => trans-Dec-2-enoyl-CoA. Decanoyl-CoA + FAD <=> trans-Dec-2-enoyl-CoA + FADH2 (R04754, EC 1.3.3.6, 1.3.8.7). Catalysed by acyl-CoA oxidase: ACOX1, 658001, 660385; acyl-CoA dehydrogenase: Mcad, 662897, 662930.
(14) trans-Dec-2-enoyl-CoA <=> (S)-Hydroxydecanoyl-CoA. (S)-Hydroxydecanoyl-CoA <=> trans-Dec-2-enoyl-CoA + H2O (R04744, EC 4.2.1.17). Catalysed by enoyl-CoA hydratase: 660433; enoyl-CoA hydratase / long-chain 3-hydroxyacyl-CoA dehydrogenase: Mtpalpha.
(15) (S)-Hydroxydecanoyl-CoA <=> 3-Oxodecanoyl-CoA. (S)-Hydroxydecanoyl-CoA + NAD+ <=> 3-Oxodecanoyl-CoA + NADH + H+ (R04743, EC 1.1.1.211, 1.1.1.35). Catalysed by 3-hydroxyacyl-CoA dehydrogenase: 661810; enoyl-CoA hydratase / long-chain 3-hydroxyacyl-CoA dehydrogenase: Mtpalpha.
(16) 3-Oxodecanoyl-CoA <=> Octanoyl-CoA + Acetyl-CoA. Octanoyl-CoA + Acetyl-CoA <=> CoA + 3-Oxodecanoyl-CoA (R03778, EC 2.3.1.16). Catalysed by acetyl-CoA acyltransferase 2: yip2; acetyl-CoA acyltransferase: Mtpbeta.
(17) Octanoyl-CoA => trans-Oct-2-enoyl-CoA. Octanoyl-CoA + FAD <=> trans-Oct-2-enoyl-CoA + FADH2 (R03777, EC 1.3.3.6, 1.3.8.7). Catalysed by acyl-CoA oxidase: ACOX1, 658001, 660385; acyl-CoA dehydrogenase: Mcad, 662897, 662930.
(18) trans-Oct-2-enoyl-CoA <=> (S)-3-Hydroxyoctanoyl-CoA. (S)-3-Hydroxyoctanoyl-CoA <=> trans-Oct-2-enoyl-CoA + H2O (R04746, EC 4.2.1.17). Catalysed by enoyl-CoA hydratase: 660433; enoyl-CoA hydratase / long-chain 3-hydroxyacyl-CoA dehydrogenase: Mtpalpha.
(19) (S)-3-Hydroxyoctanoyl-CoA <=> 3-Oxooctanoyl-CoA. (S)-3-Hydroxyoctanoyl-CoA + NAD+ <=> 3-Oxooctanoyl-CoA + NADH + H+ (R04745, EC 1.1.1.211, 1.1.1.35). Catalysed by 3-hydroxyacyl-CoA dehydrogenase: 661810; enoyl-CoA hydratase / long-chain 3-hydroxyacyl-CoA dehydrogenase: Mtpalpha.
(20) 3-Oxooctanoyl-CoA <=> Hexanoyl-CoA + Acetyl-CoA. Hexanoyl-CoA + Acetyl-CoA <=> CoA + 3-Oxooctanoyl-CoA (R04747, EC 2.3.1.16). Catalysed by acetyl-CoA acyltransferase 2: yip2; acetyl-CoA acyltransferase: Mtpbeta.
(21) Hexanoyl-CoA => trans-Hex-2-enoyl-CoA. Hexanoyl-CoA + FAD <=> trans-Hex-2-enoyl-CoA + FADH2 (R04751, EC 1.3.3.6, 1.3.8.1, 1.3.8.5, 1.3.8.7). Catalysed by acyl-CoA oxidase: ACOX1, 658001, 660385; butyryl-CoA dehydrogenase: Arc42 (661684), 662653; acyl-CoA dehydrogenase: Mcad, 662897, 662930; short-chain 2-methylacyl-CoA dehydrogenase: 660569, 657543.
(22) trans-Hex-2-enoyl-CoA <=> (S)-Hydroxyhexanoyl-CoA. (S)-Hydroxyhexanoyl-CoA <=> trans-Hex-2-enoyl-CoA + H2O (R04749, EC 4.2.1.17). Catalysed by enoyl-CoA hydratase: 660433; enoyl-CoA hydratase / long-chain 3-hydroxyacyl-CoA dehydrogenase: Mtpalpha.
(23) (S)-Hydroxyhexanoyl-CoA <=> 3-Oxohexanoyl-CoA. (S)-Hydroxyhexanoyl-CoA + NAD+ <=> 3-Oxohexanoyl-CoA + NADH + H+ (R04748, EC 1.1.1.211, 1.1.1.35). Catalysed by 3-hydroxyacyl-CoA dehydrogenase: 661810; enoyl-CoA hydratase / long-chain 3-hydroxyacyl-CoA dehydrogenase: Mtpalpha.
(24) 3-Oxohexanoyl-CoA <=> Butanoyl-CoA + Acetyl-CoA. Acetyl-CoA + Butanoyl-CoA <=> CoA + 3-Oxohexanoyl-CoA (R01177, EC 2.3.1.16, 2.3.1.9). Catalysed by acetyl-CoA C-acetyltransferase: Acat1 (663885), Acat2 (662066); acetyl-CoA acyltransferase 2: yip2; acetyl-CoA acyltransferase: Mtpbeta.
(25) Butanoyl-CoA => Crotonoyl-CoA. Butanoyl-CoA + FAD <=> FADH2 + Crotonoyl-CoA (R01175, EC 1.3.3.6, 1.3.8.1, 1.3.8.7). Catalysed by acyl-CoA oxidase: ACOX1, 658001, 660385; butyryl-CoA dehydrogenase: Arc42, 662653; acyl-CoA dehydrogenase: Mcad, 662897, 662930; short-chain 2-methylacyl-CoA dehydrogenase: 660569, 657543.
(26) Crotonoyl-CoA <=> (S)-3-Hydroxybutanoyl-CoA. (S)-3-Hydroxybutanoyl-CoA <=> Crotonoyl-CoA + H2O (R03026, EC 4.2.1.17). Catalysed by enoyl-CoA hydratase: 660433; enoyl-CoA hydratase / long-chain 3-hydroxyacyl-CoA dehydrogenase: Mtpalpha.
(27) (S)-3-Hydroxybutanoyl-CoA <=> Acetoacetyl-CoA. (S)-3-Hydroxybutanoyl-CoA + NAD+ <=> Acetoacetyl-CoA + NADH + H+ (R01975, EC 1.1.1.35). Catalysed by 3-hydroxyacyl-CoA dehydrogenase: 661810.
(28) Acetoacetyl-CoA <=> Acetyl-CoA. 2 Acetyl-CoA <=> CoA + Acetoacetyl-CoA (R00238, EC 2.3.1.16, 2.3.1.9). Catalysed by acetyl-CoA C-acetyltransferase: Acat1, Acat2; acetyl-CoA acyltransferase 2: yip2; acetyl-CoA acyltransferase: Mtpbeta.

Further reactions:
- Hexadecanoic acid <=> Palmitoyl-CoA. ATP + Hexadecanoic acid + CoA <=> AMP + Palmitoyl-CoA + Diphosphate (R01280, EC 6.2.1.3). Catalysed by long-chain-fatty-acid---CoA ligase: Acsl (662595), 659029; long-chain-fatty-acid---CoA ligase: 656239.
- L-Palmitoylcarnitine => Palmitoyl-CoA. Palmitoyl-CoA + L-Carnitine <=> CoA + L-Palmitoylcarnitine (R01923, EC 2.3.1.21). Catalysed by carnitine O-palmitoyltransferase 1, liver isoform: whd (657643); carnitine O-palmitoyltransferase 2: CPT2 (660089).
- Glutaryl-CoA => Crotonoyl-CoA. Glutaryl-CoA + FAD <=> FADH2 + Crotonoyl-CoA + CO2 (R02487, EC 1.3.8.6). Catalysed by glutaryl-CoA dehydrogenase: 660326.
- cis,cis-3,6-Dodecadienoyl-CoA <=> trans,cis-Lauro-2,6-dienoyl-CoA (R04756, EC 5.3.3.8). Catalysed by Delta3-Delta2-enoyl-CoA isomerase: 664074; Delta3-Delta2-enoyl-CoA isomerase: Dci (662039).
- Primary alcohol <=> Aldehyde. Primary alcohol + NAD+ <=> Aldehyde + NADH + H+ (R00623, EC 1.1.1.1). Catalysed by S-(hydroxymethyl)glutathione dehydrogenase / alcohol dehydrogenase: Fdh (654905).
- Aldehyde <=> Fatty acid. Aldehyde + NAD+ + H2O <=> Fatty acid + NADH + H+ (R00631, EC 1.2.1.3). Catalysed by aldehyde dehydrogenase (NAD+): 103312192, Aldh (656328), 659438, 661224, 661279, 103314817, 655896; aldehyde dehydrogenase family 7 member A1: Aldh7A1 (658395).

Modules complete in this genome:
- beta-Oxidation, acyl-CoA synthesis (M00086)
- beta-Oxidation (M00087)
